Organism: Tarenaya hassleriana
Source: MapMan bin assignment (PLAZA 5.0)

Genes assigned to this bin (1):
- THA.LOC104826911

MapMan bin: Solute transport > channels > magnesium cation transporter (MMgT)
Identifier: 24.3.13
Parent bin: Solute transport > channels
